A KEGG organism pathway
Organism: Bipolaris zeicola (Eukaryotes > Fungi > Ascomycetes > Dothideomycetes)
The steps and any description are KEGG's general ones. This genome's genes are matched to them by orthology.

[Reaction sequence 1]
(1) Acetyl-CoA <=> Acetoacetyl-CoA. 2 Acetyl-CoA <=> CoA + Acetoacetyl-CoA (R00238, EC 2.3.1.9). Catalysed by acetyl-CoA C-acetyltransferase: COCCADRAFT_22860, COCCADRAFT_2853.
(2) Acetoacetyl-CoA + Acetyl-CoA => (S)-3-Hydroxy-3-methylglutaryl-CoA. (S)-3-Hydroxy-3-methylglutaryl-CoA + CoA <=> Acetyl-CoA + H2O + Acetoacetyl-CoA (R01978, EC 2.3.3.10). Catalysed by hydroxymethylglutaryl-CoA synthase: COCCADRAFT_86666.
(3) (S)-3-Hydroxy-3-methylglutaryl-CoA => (R)-Mevalonate. (R)-Mevalonate + CoA + 2 NADP+ <=> (S)-3-Hydroxy-3-methylglutaryl-CoA + 2 NADPH + 2 H+ (R02082, EC 1.1.1.34). Catalysed by hydroxymethylglutaryl-CoA reductase (NADPH): COCCADRAFT_109709.
(4) (R)-Mevalonate => (R)-5-Phosphomevalonate. ATP + (R)-Mevalonate <=> ADP + (R)-5-Phosphomevalonate (R02245, EC 2.7.1.36). Catalysed by mevalonate kinase: COCCADRAFT_96681.
(5) (R)-5-Phosphomevalonate => (R)-5-Diphosphomevalonate. ATP + (R)-5-Phosphomevalonate <=> ADP + (R)-5-Diphosphomevalonate (R03245, EC 2.7.4.2). Catalysed by phosphomevalonate kinase: COCCADRAFT_107784.
(6) (R)-5-Diphosphomevalonate => Isopentenyl diphosphate. ATP + (R)-5-Diphosphomevalonate <=> ADP + Orthophosphate + Isopentenyl diphosphate + CO2 (R01121, EC 4.1.1.33). Catalysed by diphosphomevalonate decarboxylase: COCCADRAFT_30615.
(7) Isopentenyl diphosphate <=> Dimethylallyl diphosphate (R01123, EC 5.3.3.2). Catalysed by isopentenyl-diphosphate Delta-isomerase: COCCADRAFT_38562.

[Reaction sequence 2]
(1) Dimethylallyl diphosphate + Isopentenyl diphosphate => Geranyl diphosphate. Dimethylallyl diphosphate + Isopentenyl diphosphate <=> Diphosphate + Geranyl diphosphate (R01658, EC 2.5.1.1). Catalysed by farnesyl diphosphate synthase: COCCADRAFT_38954; geranylgeranyl diphosphate synthase, type III: COCCADRAFT_113784, COCCADRAFT_38838.
(2) Geranyl diphosphate + Isopentenyl diphosphate => trans,trans-Farnesyl diphosphate. Geranyl diphosphate + Isopentenyl diphosphate <=> Diphosphate + trans,trans-Farnesyl diphosphate (R02003, EC 2.5.1.10). Catalysed by farnesyl diphosphate synthase: COCCADRAFT_38954; geranylgeranyl diphosphate synthase, type III: COCCADRAFT_113784, COCCADRAFT_38838.
(3) trans,trans-Farnesyl diphosphate + Isopentenyl diphosphate => Geranylgeranyl diphosphate. trans,trans-Farnesyl diphosphate + Isopentenyl diphosphate <=> Diphosphate + Geranylgeranyl diphosphate (R02061, EC 2.5.1.29). Catalysed by geranylgeranyl diphosphate synthase, type III: COCCADRAFT_113784, COCCADRAFT_38838.

[Further reactions]
* trans-Anhydromevalonate 5-phosphate => Isopentenyl phosphate. trans-Anhydromevalonate 5-phosphate <=> Isopentenyl phosphate + CO2 (R12895, EC 4.1.1.126). Catalysed by flavin prenyltransferase: COCCADRAFT_108287.
* trans,trans-Farnesyl diphosphate => ditrans,polycis-Polyprenyl diphosphate. trans,trans-Farnesyl diphosphate + n Isopentenyl diphosphate <=> ditrans,polycis-Polyprenyl diphosphate + n Diphosphate (R05556, EC 2.5.1.87). Catalysed by ditrans,polycis-polyprenyl diphosphate synthase: COCCADRAFT_85363; dehydrodolichyl diphosphate syntase complex subunit NUS1: COCCADRAFT_36044.
* trans,trans-Farnesyl diphosphate => all-trans-Hexaprenyl diphosphate. trans,trans-Farnesyl diphosphate + 3 Isopentenyl diphosphate <=> all-trans-Hexaprenyl diphosphate + 3 Diphosphate (R09245, EC 2.5.1.83). Catalysed by hexaprenyl diphosphate synthase: COCCADRAFT_107085.
* trans,trans-Farnesyl diphosphate => S-Farnesyl protein. trans,trans-Farnesyl diphosphate + Protein-cysteine <=> S-Farnesyl protein + Diphosphate (R09844, EC 2.5.1.58). Catalysed by protein farnesyltransferase subunit beta: COCCADRAFT_6868; protein farnesyltransferase/geranylgeranyltransferase type-1 subunit alpha: COCCADRAFT_82711.
* S-Farnesyl protein => Protein C-terminal S-farnesyl-L-cysteine. S-Farnesyl protein + H2O <=> Protein C-terminal S-farnesyl-L-cysteine + Peptide (R09845, EC 3.4.24.84). Catalysed by STE24 endopeptidase: COCCADRAFT_37287; intramembrane prenyl-peptidase: COCCADRAFT_4596.
* Farnesylcysteine => 2-trans,6-trans-Farnesal. Farnesylcysteine + Oxygen + H2O <=> 2-trans,6-trans-Farnesal + L-Cysteine + Hydrogen peroxide (R09562, EC 1.8.3.5, 1.8.3.6). Catalysed by prenylcysteine oxidase / farnesylcysteine lyase: COCCADRAFT_80711.
* Geranylgeranyl diphosphate => all-trans-Hexaprenyl diphosphate. Geranylgeranyl diphosphate + 2 Isopentenyl diphosphate <=> all-trans-Hexaprenyl diphosphate + 2 Diphosphate (R09246, EC 2.5.1.82). Catalysed by hexaprenyl diphosphate synthase: COCCADRAFT_107085.

The pathway described above: Terpenoid backbone biosynthesis - Bipolaris zeicola
KEGG pathway bze00900
Class: Metabolism > Metabolism of terpenoids and polyketides

[Modules complete in this genome]
* C10-C20 isoprenoid biosynthesis, non-plant eukaryotes (M00367)
* C5 isoprenoid biosynthesis, mevalonate pathway (M00095)
